Hydrogen sulfide biosynthesis in Pseudobutyrivibrio xylanivorans DSM 14809

Class: Sulfur metabolism. Proteins placed by automatic annotation (unreviewed entries).

Sub-pathway: sulfite from sulfate
Step 1 of 3: sulfate adenylyltransferase (EC 2.7.7.4). Genes: cysD (SAMN02745725_00222, A0A1M6AFI6)
  sulfate + ATP + H(+) = adenosine 5'-phosphosulfate + diphosphate [RHEA:18133]
